Pathway: Flagellar assembly - Pseudoalteromonas distincta
KEGG pathway pdv02040
Organism: Pseudoalteromonas distincta (Prokaryotes > Bacteria > other Gammaproteobacteria > Pseudoalteromonas)
The steps and any description are KEGG's general ones. This genome's genes are matched to them by orthology.
Class: Cellular Processes > Cell motility

Genes:
  fliE (FFU37_03195): flagellar hook-basal body complex protein FliE [K02408]
  fliF (FFU37_03200): flagellar basal body M-ring protein FliF [K02409]
  fliG (FFU37_03205): flagellar motor switch protein FliG [K02410]
  fliH (FFU37_03210): flagellar assembly protein FliH [K02411]
  fliI (FFU37_03215): flagellar protein export ATPase FliI [K02412; EC 7.4.2.8]
  fliJ (FFU37_03220): flagellar export protein FliJ [K02413]
  FFU37_03225: flagellar hook-length control protein FliK [K02414]
  fliL (FFU37_03230): flagellar basal body-associated protein FliL [K02415]
  fliL (FFU37_11690): flagellar basal body-associated protein FliL [K02415]
  fliM (FFU37_03235): flagellar motor switch protein FliM [K02416]
  fliN (FFU37_03240): flagellar motor switch protein FliN [K02417]
  fliO (FFU37_03245): flagellar biosynthetic protein FliO [K02418]
  fliP (FFU37_03250): flagellar type III secretion system pore protein FliP [K02419]
  fliQ (FFU37_03255): flagellar biosynthesis protein FliQ [K02420]
  fliR (FFU37_03260): flagellar type III secretion system protein FliR [K02421]
  flhA (FFU37_03270): flagellar biosynthesis protein FlhA [K02400]
  flhB (FFU37_03265): flagellar biosynthesis protein FlhB [K02401]
  flgA (FFU37_03075): flagellar basal body P-ring formation protein FlgA [K02386]
  flgB (FFU37_03090): flagellar basal body rod protein FlgB [K02387]
  flgC (FFU37_03095): flagellar basal body rod protein FlgC [K02388]
  flgD (FFU37_03100): flagellar hook assembly protein FlgD [K02389]
  flgE (FFU37_03105): flagellar hook protein FlgE [K02390]
  FFU37_03110: flagellar basal body rod protein FlgF [K02391]
  flgG (FFU37_03115): flagellar basal-body rod protein FlgG [K02392]
  flgH (FFU37_03120): flagellar basal body L-ring protein FlgH [K02393]
  FFU37_03125: flagellar basal body P-ring protein FlgI [K02394]
  flgJ (FFU37_03130): flagellar assembly peptidoglycan hydrolase FlgJ [K02395]
  flgK (FFU37_03135): flagellar hook-associated protein FlgK [K02396]
  flgL (FFU37_03140): flagellar hook-associated protein 3 [K02397]
  FFU37_03025: flagellar biosynthesis protein FlgP [K09860]
  FFU37_13935: sel1 repeat family protein [K21217]
  FFU37_10440: OmpA family protein [K21218]
  FFU37_03145: flagellin [K02406]
  FFU37_03150: flagellin [K02406]
  FFU37_03160: flagellar hook protein FliD [K02407]
  fliS (FFU37_03170): flagellar export chaperone FliS [K02422]
  FFU37_03310: flagellar motor protein [K02556]
  pomA (FFU37_11850): flagellar motor protein PomA [K02556]
  FFU37_03315: chemotaxis protein [K02557]
  motB (FFU37_11845): flagellar motor protein MotB [K02557]
  flgM (FFU37_03070): flagellar biosynthesis anti-sigma factor FlgM [K02398]
  FFU37_03065: flagellar protein FlgN [K02399]
  rpoD (FFU37_13565): RNA polymerase sigma factor RpoD [K03086]
  FFU37_03175: sigma-54-dependent Fis family transcriptional regulator [K10941]
  FFU37_01475: RNA polymerase factor sigma-54 [K03092]
  FFU37_03190: sigma-54-dependent Fis family transcriptional regulator [K10943]
  FFU37_03285: RNA polymerase sigma factor FliA [K02405]
